Lysine biosynthesis - Collimonas fungivorans
KEGG pathway cfu00300
Organism: Collimonas fungivorans (Prokaryotes > Bacteria > Betaproteobacteria > Collimonas)
Derived from the reference map by orthology, which does not show that the pathway is active here.
Class: Metabolism > Amino acid metabolism

[Lysine biosynthesis, succinyl-DAP pathway, aspartate => lysine (module M00016, complete in this genome)]
1) L-Aspartate => 4-Phospho-L-aspartate. ATP + L-Aspartate <=> ADP + 4-Phospho-L-aspartate (R00480, EC 2.7.2.4). Catalysed by aspartate kinase: ask (CFU_2336).
2) 4-Phospho-L-aspartate => L-Aspartate 4-semialdehyde. L-Aspartate 4-semialdehyde + Orthophosphate + NADP+ <=> 4-Phospho-L-aspartate + NADPH + H+ (R02291, EC 1.2.1.11). Catalysed by aspartate-semialdehyde dehydrogenase: asd (CFU_1869).
3) L-Aspartate 4-semialdehyde => (2S,4S)-4-Hydroxy-2,3,4,5-tetrahydrodipicolinate. L-Aspartate 4-semialdehyde + Pyruvate <=> (2S,4S)-4-Hydroxy-2,3,4,5-tetrahydrodipicolinate + H2O (R10147, EC 4.3.3.7). Catalysed by 4-hydroxy-tetrahydrodipicolinate synthase: dapA (CFU_1678), dapA2 (CFU_2844).
4) (2S,4S)-4-Hydroxy-2,3,4,5-tetrahydrodipicolinate => 2,3,4,5-Tetrahydrodipicolinate. 2,3,4,5-Tetrahydrodipicolinate + NAD+ + H2O <=> (2S,4S)-4-Hydroxy-2,3,4,5-tetrahydrodipicolinate + NADH + H+ (R04198, EC 1.17.1.8). Catalysed by 4-hydroxy-tetrahydrodipicolinate reductase: dapB (CFU_3856). Alternatively: 2,3,4,5-Tetrahydrodipicolinate + NADP+ + H2O <=> (2S,4S)-4-Hydroxy-2,3,4,5-tetrahydrodipicolinate + NADPH + H+ (R04199, EC 1.17.1.8). Catalysed by 4-hydroxy-tetrahydrodipicolinate reductase: dapB.
5) 2,3,4,5-Tetrahydrodipicolinate => N-Succinyl-2-L-amino-6-oxoheptanedioate. Succinyl-CoA + 2,3,4,5-Tetrahydrodipicolinate + H2O <=> CoA + N-Succinyl-2-L-amino-6-oxoheptanedioate (R04365, EC 2.3.1.117). Catalysed by 2,3,4,5-tetrahydropyridine-2,6-dicarboxylate N-succinyltransferase: dapD (CFU_1289).
6) N-Succinyl-2-L-amino-6-oxoheptanedioate <=> N-Succinyl-LL-2,6-diaminoheptanedioate. N-Succinyl-LL-2,6-diaminoheptanedioate + 2-Oxoglutarate <=> N-Succinyl-2-L-amino-6-oxoheptanedioate + L-Glutamate (R04475, EC 2.6.1.17). Catalysed by acetylornithine/N-succinyldiaminopimelate aminotransferase: argD (CFU_3554); N-succinyldiaminopimelate aminotransferase: dapC (CFU_1290).
7) N-Succinyl-LL-2,6-diaminoheptanedioate => LL-2,6-Diaminoheptanedioate. N-Succinyl-LL-2,6-diaminoheptanedioate + H2O <=> Succinate + LL-2,6-Diaminoheptanedioate (R02734, EC 3.5.1.18). Catalysed by succinyl-diaminopimelate desuccinylase: dapE (CFU_1286), CFU_4228.
8) LL-2,6-Diaminoheptanedioate <=> meso-2,6-Diaminoheptanedioate (R02735, EC 5.1.1.7). Catalysed by diaminopimelate epimerase: dapF (CFU_4033).
9) meso-2,6-Diaminoheptanedioate => L-Lysine. meso-2,6-Diaminoheptanedioate <=> L-Lysine + CO2 (R00451, EC 4.1.1.20). Catalysed by diaminopimelate decarboxylase: lysA (CFU_0444).

[Further reactions]
2-Oxoadipate <=> L-2-Aminoadipate. L-2-Aminoadipate + 2-Oxoglutarate <=> 2-Oxoadipate + L-Glutamate (R01939, EC 2.6.1.39). Catalysed by 2-aminoadipate transaminase: avtA (CFU_2538).
meso-2,6-Diaminoheptanedioate => UDP-N-acetylmuramoyl-L-alanyl-gamma-D-glutamyl-meso-2,6-diaminopimelate. ATP + UDP-N-acetylmuramoyl-L-alanyl-D-glutamate + meso-2,6-Diaminoheptanedioate <=> ADP + Orthophosphate + UDP-N-acetylmuramoyl-L-alanyl-gamma-D-glutamyl-meso-2,6-diaminopimelate (R02788, EC 6.3.2.13). Catalysed by UDP-N-acetylmuramoyl-L-alanyl-D-glutamate--2,6-diaminopimelate ligase: murE (CFU_3307), murE2 (CFU_3947).
UDP-N-acetylmuramoyl-L-alanyl-gamma-D-glutamyl-meso-2,6-diaminopimelate => UDP-N-acetylmuramoyl-L-alanyl-D-glutamyl-6-carboxy-L-lysyl-D-alanyl-D-alanine. ATP + UDP-N-acetylmuramoyl-L-alanyl-gamma-D-glutamyl-meso-2,6-diaminopimelate + D-Alanyl-D-alanine <=> ADP + Orthophosphate + UDP-N-acetylmuramoyl-L-alanyl-D-glutamyl-6-carboxy-L-lysyl-D-alanyl-D-alanine (R04617, EC 6.3.2.10). Catalysed by UDP-N-acetylmuramoyl-tripeptide--D-alanyl-D-alanine ligase: murF (CFU_3946).
L-Homoserine <=> L-Aspartate 4-semialdehyde. L-Homoserine + NAD+ <=> L-Aspartate 4-semialdehyde + NADH + H+ (R01773, EC 1.1.1.3). Catalysed by homoserine dehydrogenase: hom (CFU_2457).
L-Homoserine <=> L-Aspartate 4-semialdehyde. L-Homoserine + NADP+ <=> L-Aspartate 4-semialdehyde + NADPH + H+ (R01775, EC 1.1.1.3). Catalysed by homoserine dehydrogenase: hom.

[Modules complete in this genome]
Lysine biosynthesis, succinyl-DAP pathway, aspartate => lysine (M00016)
